Phytohormone action > signalling peptides > NCRP (non-cysteine-rich-peptide) category > phytosulfokine activity > pythosulfokine precursor polypeptide (PSK)
Triticum aestivum, MapMan bin assignment (PLAZA 5.0)

Identifier: 11.10.1.2.1
Parent bin: Phytohormone action > signalling peptides > NCRP (non-cysteine-rich-peptide) category > phytosulfokine activity

Genes assigned to this bin (15):
- LOC123041267 (phytosulfokines 4)
- LOC123081744 (phytosulfokines 4)
- LOC123082087 (phytosulfokines 4)
- LOC123091664 (phytosulfokines 4)
- LOC123095036 (phytosulfokines 4)
- LOC123096578 (phytosulfokines 4)
- LOC123100122 (phytosulfokines 4)
- LOC123111189 (phytosulfokines 5)
- LOC123120237 (phytosulfokines 2)
- LOC123155803 (phytosulfokines 1)
- LOC123170184 (phytosulfokines 1)
- LOC123185371 (phytosulfokines 4)
- LOC780630 (phytosulfokines 4)
- LOC780672 (phytosulfokines 2)
- TraesCS7A03G0947200
